Pathway: Amino sugar and nucleotide sugar metabolism - Microbulbifer spongiae
KEGG pathway mspn00520
Organism: Microbulbifer spongiae (Prokaryotes > Bacteria > other Gammaproteobacteria > Microbulbifer)
Derived from the reference map by orthology, which does not show that the pathway is active here.
Only part of this genome's gene assignments is listed here.
Class: Metabolism > Glycan biosynthesis and metabolism

## UDP-MurNAc biosynthesis, Fru-6P => UDP-MurNAc (module M00995, complete in this genome)
1) D-Fructose 6-phosphate => D-Glucosamine 6-phosphate. L-Glutamine + D-Fructose 6-phosphate <=> L-Glutamate + D-Glucosamine 6-phosphate (R00768, EC 2.6.1.16). Catalysed by glutamine---fructose-6-phosphate transaminase (isomerizing): glmS (M8T91_18270).
2) D-Glucosamine 6-phosphate <=> alpha-D-Glucosamine 1-phosphate. alpha-D-Glucosamine 1-phosphate <=> D-Glucosamine 6-phosphate (R02060, EC 5.4.2.10). Catalysed by phosphoglucosamine mutase: glmM (M8T91_03485).
3) alpha-D-Glucosamine 1-phosphate => N-Acetyl-alpha-D-glucosamine 1-phosphate. Acetyl-CoA + alpha-D-Glucosamine 1-phosphate <=> CoA + N-Acetyl-alpha-D-glucosamine 1-phosphate (R05332, EC 2.3.1.157). Catalysed by bifunctional UDP-N-acetylglucosamine pyrophosphorylase / glucosamine-1-phosphate N-acetyltransferase: glmU (M8T91_18360).
4) N-Acetyl-alpha-D-glucosamine 1-phosphate => UDP-N-acetyl-alpha-D-glucosamine. UTP + N-Acetyl-alpha-D-glucosamine 1-phosphate <=> Diphosphate + UDP-N-acetyl-alpha-D-glucosamine (R00416, EC 2.7.7.23). Catalysed by bifunctional UDP-N-acetylglucosamine pyrophosphorylase / glucosamine-1-phosphate N-acetyltransferase: glmU.
5) UDP-N-acetyl-alpha-D-glucosamine => UDP-N-acetyl-3-(1-carboxyvinyl)-D-glucosamine. Phosphoenolpyruvate + UDP-N-acetyl-alpha-D-glucosamine <=> UDP-N-acetyl-3-(1-carboxyvinyl)-D-glucosamine + Orthophosphate (R00660, EC 2.5.1.7). Catalysed by UDP-N-acetylglucosamine 1-carboxyvinyltransferase: murA (M8T91_04890).
6) UDP-N-acetyl-3-(1-carboxyvinyl)-D-glucosamine => UDP-N-acetylmuramate. UDP-N-acetylmuramate + NAD+ <=> UDP-N-acetyl-3-(1-carboxyvinyl)-D-glucosamine + NADH + H+ (R03191, EC 1.3.1.98). Catalysed by UDP-N-acetylmuramate dehydrogenase: murB (M8T91_07980). Alternatively: UDP-N-acetylmuramate + NADP+ <=> UDP-N-acetyl-3-(1-carboxyvinyl)-D-glucosamine + NADPH + H+ (R03192, EC 1.3.1.98). Catalysed by UDP-N-acetylmuramate dehydrogenase: murB.

## UDP-Glc biosynthesis, Glc => UDP-Glc (module M00549, complete in this genome)
1) alpha-D-Glucose => alpha-D-Glucose 6-phosphate. ATP + alpha-D-Glucose <=> ADP + alpha-D-Glucose 6-phosphate (R01786, EC 2.7.1.2). Catalysed by glucokinase: glk (M8T91_02130).
2) alpha-D-Glucose 6-phosphate <=> D-Glucose 1-phosphate. Reaction R00959.
3) D-Glucose 1-phosphate <=> UDP-glucose. UTP + D-Glucose 1-phosphate <=> Diphosphate + UDP-glucose (R00289, EC 2.7.7.9). Catalysed by UTP--glucose-1-phosphate uridylyltransferase: galU (M8T91_15750).

## Further reactions
- D-Mannose 6-phosphate <=> D-Mannose 1-phosphate (R01818, EC 5.4.2.8). Catalysed by phosphomannomutase: M8T91_15745.
- UDP-glucose <=> UDP-alpha-D-galactose (R00291, EC 5.1.3.2). Catalysed by UDP-glucose 4-epimerase: galE (M8T91_01920), galE (M8T91_12885).
- UDP-N-acetyl-alpha-D-glucosamine <=> UDP-N-acetyl-D-mannosamine (R00420, EC 5.1.3.14). Catalysed by UDP-N-acetylglucosamine 2-epimerase (non-hydrolysing): wecB (M8T91_08490).
- Chitin => N-Acetyl-D-glucosamine. Chitin + H2O <=> N-Acetyl-D-glucosamine + Chitin (R01206, EC 3.2.1.14). Catalysed by chitinase: M8T91_12415.
- N-Acetyl-D-glucosamine 6-phosphate => D-Glucosamine 6-phosphate. N-Acetyl-D-glucosamine 6-phosphate + H2O <=> D-Glucosamine 6-phosphate + Acetate (R02059, EC 3.5.1.25). Catalysed by N-acetylglucosamine-6-phosphate deacetylase: nagA (M8T91_00155).
- Chitin => Chitobiose. Chitin + H2O <=> Chitobiose + Chitin (R02334, EC 3.2.1.14). Catalysed by chitinase: M8T91_12415.
- Chitobiose => N-Acetyl-D-glucosamine. Chitobiose + H2O <=> 2 N-Acetyl-D-glucosamine (R00022, EC 3.2.1.52). Catalysed by beta-N-acetylhexosaminidase: nagZ (M8T91_07925).
- alpha-D-Glucose 6-phosphate <=> beta-D-Fructose 6-phosphate (R02740, EC 5.3.1.9). Catalysed by glucose-6-phosphate isomerase: pgi (M8T91_12590).
- alpha-D-Glucose 6-phosphate <=> D-Fructose 6-phosphate (R13199, EC 5.3.1.9). Catalysed by glucose-6-phosphate isomerase: pgi.
- D-Glucose 1-phosphate => dTDP-glucose. dTTP + D-Glucose 1-phosphate <=> Diphosphate + dTDP-glucose (R02328, EC 2.7.7.24). Catalysed by glucose-1-phosphate thymidylyltransferase: rfbA (M8T91_12935).
- N-Acetyl-D-galactosamine 6-phosphate => D-Galactosamine 6-phosphate. N-Acetyl-D-galactosamine 6-phosphate + H2O <=> D-Galactosamine 6-phosphate + Acetate (R05168, EC 3.5.1.-). Catalysed by N-acetylgalactosamine-6-phosphate deacetylase: nagA (M8T91_05525).

## Modules complete in this genome
- UDP-Glc biosynthesis, Glc => UDP-Glc (M00549)
- UDP-GlcNAc biosynthesis, prokaryotes, Fru-6P => UDP-GlcNAc (M00909)
- UDP-MurNAc biosynthesis, Fru-6P => UDP-MurNAc (M00995)
- GDP-Man biosynthesis, Fru-6P => GDP-Man (M01000)
